Organism: Canis familiaris

Inferred computationally, by protein orthology, from the curated human pathway; names of forms and residue numbers follow that pathway's proteins.

Steps (the source gives no order):

1. TAX1BP1:A20 inhibit TBK1/IKKi K63-polyubiquitination
Equation: TAX1BP1:TNFAIP3 + TBK1, IKBKE → TAX1BP1:TNFAIP3:TBK1/IKBKE
Location: cytosol
Where:
  TAX1BP1:TNFAIP3 = complex of TNFAIP3, TAX1BP1
  TBK1, IKBKE = any of IKBKE, TBK1
  TAX1BP1:TNFAIP3:TBK1/IKBKE = complex of TAX1BP1:TNFAIP3, TBK1, IKBKE
Evidence (PubMed): 20304918

2. Interaction of PIN1 with p-IRF3
Equation: p-IRF3:p-IRF3 + PIN1 → p-IRF3 dimer:PIN1
Location: nucleoplasm
Where:
  p-IRF3:p-IRF3 = complex of 2 phospho-IRF3 {O-phospho-L-serine at 396, O-phospho-L-serine at 398, O-phospho-L-serine at 402, O-phospho-L-serine at 405, O-phospho-L-threonine at 404, O-phospho-L-serine at 339}
  p-IRF3 dimer:PIN1 = complex of p-IRF3:p-IRF3, PIN1
Evidence (PubMed): 16699525, 19125153, 16715065

3. NLRX1 inhibits MAVS-DDX58 interaction
Equation: NLRX1 + MAVS → MAVS:NLRX1
Location: mitochondrial outer membrane
Where:
  MAVS:NLRX1 = complex of NLRX1, MAVS
Evidence (PubMed): 18200010

Members (8): IKBKE, IRF3, MAVS, NLRX1, PIN1, TAX1BP1, TBK1, TNFAIP3

Name of the pathway: Negative regulators of RIG-I/MDA5 signaling
Reactome R-CFA-936440; GO: negative regulation of type I interferon production (GO:0032480)

Parent pathway: DDX58/IFIH1-mediated induction of interferon-alpha/beta

Evidence (PubMed): 18549796, 18703349